Glutathione metabolism in Microlunatus flavus

Class: Sulfur metabolism. Proteins placed by automatic annotation (unreviewed entries).

Member: glutathione gamma-glutamate hydrolase (EC 3.4.19.13); gamma-glutamyltransferase (EC 2.3.2.2). Genes: SAMN05421756_101671 (A0A1H9ANT1)
  glutathione + H2O = L-cysteinylglycine + L-glutamate [RHEA:28807]
  an S-substituted glutathione + H2O = an S-substituted L-cysteinylglycine + L-glutamate [RHEA:59468]
  an N-terminal (5-L-glutamyl)-[peptide] + an alpha-amino acid = 5-L-glutamyl amino acid + an N-terminal L-alpha-aminoacyl-[peptide] [RHEA:23904]
